MapMan bin: Lipid metabolism > lipid degradation > glycerol metabolism > glycerol-3-phosphatase
Species: Spirodela polyrhiza
Database: MapMan bin assignment (PLAZA 5.0)
Identifier: 5.7.4.1
Parent bin: Lipid metabolism > lipid degradation > glycerol metabolism

Genes assigned to this bin (1):
- Spipo12G0054800
